A KEGG organism pathway
Organism: Streptomyces davaonensis (Prokaryotes > Bacteria > Actinomycetota > Streptomyces)
Derived from the reference map by orthology, which does not show that the pathway is active here.

Reaction sequence 1:
(1) L-Methionine => S-Adenosyl-L-methionine. Orthophosphate + Diphosphate + S-Adenosyl-L-methionine <=> ATP + L-Methionine + H2O (R00177, EC 2.5.1.6). Catalysed by S-adenosylmethionine synthetase: metK (BN159_7112).
(2) S-Adenosyl-L-methionine => S-Adenosyl-L-homocysteine. S-Adenosyl-L-methionine + DNA cytosine <=> S-Adenosyl-L-homocysteine + 5-Methylcytosine in DNA (R04858, EC 2.1.1.37). Catalysed by DNA (cytosine-5)-methyltransferase 1: BN159_7628.
(3) S-Adenosyl-L-homocysteine => L-Homocysteine. S-Adenosyl-L-homocysteine + H2O <=> Adenosine + L-Homocysteine (R00192, EC 3.13.2.1). Catalysed by adenosylhomocysteinase: ahcY (BN159_5270).
(4) L-Serine + L-Homocysteine => L-Cystathionine. L-Serine + L-Homocysteine <=> L-Cystathionine + H2O (R01290, EC 4.2.1.22). Catalysed by cystathionine beta-synthase: cbs (BN159_5202).

Reaction sequence 2 (genes listed for only part of it):
(1) L-Aspartate => 4-Phospho-L-aspartate. ATP + L-Aspartate <=> ADP + 4-Phospho-L-aspartate (R00480, EC 2.7.2.4). Catalysed by aspartate kinase: ask (BN159_4176).
(2) 4-Phospho-L-aspartate => L-Aspartate 4-semialdehyde. L-Aspartate 4-semialdehyde + Orthophosphate + NADP+ <=> 4-Phospho-L-aspartate + NADPH + H+ (R02291, EC 1.2.1.11). Catalysed by aspartate-semialdehyde dehydrogenase: asd1 (BN159_4175), asd3 (BN159_5639).
(3) L-Aspartate 4-semialdehyde <=> L-Homoserine. L-Homoserine + NAD+ <=> L-Aspartate 4-semialdehyde + NADH + H+ (R01773, EC 1.1.1.3). Catalysed by homoserine dehydrogenase: hom (BN159_3058). Alternatively: L-Homoserine + NADP+ <=> L-Aspartate 4-semialdehyde + NADPH + H+ (R01775, EC 1.1.1.3). Catalysed by homoserine dehydrogenase: hom.
(4) L-Homoserine <=> O-Succinyl-L-homoserine. Reaction R01777. No gene is listed for this step.
(5) O-Succinyl-L-homoserine => L-Cystathionine. O-Succinyl-L-homoserine + L-Cysteine <=> L-Cystathionine + Succinate (R03260, EC 2.5.1.48). Catalysed by cystathionine gamma-synthase: metB (BN159_3448).
(6) From the product of step 3: L-Homoserine => O-Phospho-L-homoserine. ATP + L-Homoserine <=> ADP + O-Phospho-L-homoserine (R01771, EC 2.7.1.39). Catalysed by homoserine kinase: thrB (BN159_3056).
(7) O-Phospho-L-homoserine => L-Cystathionine. Reaction R13363. No gene is listed for this step.
(8) L-Cystathionine => L-Homocysteine. L-Cystathionine + H2O <=> L-Homocysteine + Ammonia + Pyruvate (R01286, EC 4.4.1.13). Catalysed by cysteine-S-conjugate beta-lyase: patB (BN159_1164).
(9) L-Homocysteine => L-Methionine. 5-Methyltetrahydrofolate + L-Homocysteine <=> Tetrahydrofolate + L-Methionine (R00946, EC 2.1.1.13). Catalysed by 5-methyltetrahydrofolate--homocysteine methyltransferase: metH (BN159_6925). Alternatively: 5-Methyltetrahydropteroyltri-L-glutamate + L-Homocysteine <=> Tetrahydropteroyltri-L-glutamate + L-Methionine (R04405, EC 2.1.1.14). Catalysed by 5-methyltetrahydropteroyltriglutamate--homocysteine methyltransferase: metE (BN159_0720).

Further reactions:
S-Adenosylmethioninamine => 5'-Methylthioadenosine. S-Adenosylmethioninamine + Putrescine <=> 5'-Methylthioadenosine + Spermidine (R01920, EC 2.5.1.16). Catalysed by spermidine synthase: speE (BN159_4218).
5'-Methylthioadenosine => S-Methyl-5-thio-D-ribose 1-phosphate. 5'-Methylthioadenosine + Orthophosphate <=> Adenine + S-Methyl-5-thio-D-ribose 1-phosphate (R01402, EC 2.4.2.28). Catalysed by 5'-methylthioadenosine phosphorylase: BN159_5080; purine-nucleoside/S-methyl-5'-thioadenosine phosphorylase / adenosine deaminase: BN159_6361.
S-Methyl-5-thio-D-ribose 1-phosphate <=> S-Methyl-5-thio-D-ribulose 1-phosphate (R04420, EC 5.3.1.23). Catalysed by methylthioribose-1-phosphate isomerase: mtnA (BN159_5279).
L-Cystathionine <=> L-Cysteine. L-Cystathionine + H2O <=> L-Cysteine + Ammonia + 2-Oxobutanoate (R01001, EC 4.4.1.1). Catalysed by cystathionine gamma-lyase: cysA1 (BN159_4567).
O-Acetyl-L-serine + Hydrogen sulfide => L-Cysteine. O-Acetyl-L-serine + Hydrogen sulfide <=> L-Cysteine + Acetate (R00897, EC 2.5.1.47). Catalysed by cysteine synthase: BN159_7909, BN159_5865, BN159_7971.
L-Methionine => Methanethiol. L-Methionine + H2O <=> Methanethiol + Ammonia + 2-Oxobutanoate (R00654, EC 4.4.1.11). Catalysed by methionine-gamma-lyase: BN159_7312.
5'-Methylthioadenosine => 5'-S-Methyl-5'-thioinosine. 5'-Methylthioadenosine + H2O <=> 5'-S-Methyl-5'-thioinosine + Ammonia (R09660, EC 3.5.4.31). Catalysed by 5-methylthioadenosine/S-adenosylhomocysteine deaminase: BN159_6486.
L-Homocysteine => L-Methionine. S-Methyl-L-methionine + L-Homocysteine <=> 2 L-Methionine (R11063, EC 2.1.1.10). Catalysed by homocysteine S-methyltransferase: ybgG (BN159_2205).
S-Inosyl-L-homocysteine => S-Adenosyl-L-homocysteine. S-Adenosyl-L-homocysteine + H2O <=> S-Inosyl-L-homocysteine + Ammonia (R00193, EC 3.5.4.28). Catalysed by 5-methylthioadenosine/S-adenosylhomocysteine deaminase: BN159_6486.
O-Acetyl-L-homoserine => L-Homocysteine. O-Acetyl-L-homoserine + Thiosulfate + Thioredoxin + H+ <=> L-Homocysteine + Sulfite + Thioredoxin disulfide + Acetate (R02026). Catalysed by cystathionine gamma-synthase: metB.
O-Acetyl-L-homoserine => L-Cystathionine. O-Acetyl-L-homoserine + L-Cysteine <=> L-Cystathionine + Acetate (R03217, EC 2.5.1.48). Catalysed by cystathionine gamma-synthase: metB.
O-Succinyl-L-homoserine => 2-Oxobutanoate. O-Succinyl-L-homoserine + H2O <=> 2-Oxobutanoate + Succinate + Ammonia (R00999, EC 2.5.1.48). Catalysed by cystathionine gamma-synthase: metB.
2-Oxobutanoate <=> (S)-2-Aminobutanoate. (S)-2-Aminobutanoate + 2-Oxoglutarate <=> 2-Oxobutanoate + L-Glutamate (R10991, EC 2.6.1.42). Catalysed by branched-chain amino acid aminotransferase: ilvE (BN159_2876), BN159_7039, BN159_6761.
(S)-2-Aminobutanoate => gamma-L-Glutamyl-L-2-aminobutyrate. ATP + L-Glutamate + (S)-2-Aminobutanoate <=> ADP + Orthophosphate + gamma-L-Glutamyl-L-2-aminobutyrate (R10993, EC 6.3.2.2). Catalysed by glutamate---cysteine ligase: BN159_1329.
O-Succinyl-L-homoserine => L-Homocysteine. O-Succinyl-L-homoserine + Hydrogen sulfide <=> L-Homocysteine + Succinate (R01288, EC 2.5.1.48). Catalysed by cystathionine gamma-synthase: metB.
L-Cysteine <=> Pyruvate. L-Cysteine + H2O <=> Hydrogen sulfide + Pyruvate + Ammonia (R00782, EC 4.4.1.1, 4.4.1.13). Catalysed by cystathionine gamma-lyase: cysA1; cysteine-S-conjugate beta-lyase: patB.
3-Sulfino-L-alanine => 3-Sulfinylpyruvate. 3-Sulfino-L-alanine + 2-Oxoglutarate <=> 3-Sulfinylpyruvate + L-Glutamate (R02619, EC 2.6.1.1). Catalysed by aspartate aminotransferase: BN159_5869, aspC3 (BN159_3747).
Mercaptopyruvate => Pyruvate. Mercaptopyruvate + Thioredoxin <=> Hydrogen sulfide + Pyruvate + Thioredoxin disulfide (R03105, EC 2.8.1.2). Catalysed by thiosulfate/3-mercaptopyruvate sulfurtransferase: sseA (BN159_2600), cysA3 (BN159_4800).
L-Cysteine <=> Mercaptopyruvate. L-Cysteine + 2-Oxoglutarate <=> Mercaptopyruvate + Glutamate (R00896, EC 2.6.1.1). Catalysed by aspartate aminotransferase: BN159_5869, aspC3.
L-Cysteate <=> 3-Sulfopyruvate. L-Cysteate + 2-Oxoglutarate <=> 3-Sulfopyruvate + L-Glutamate (R02433, EC 2.6.1.1). Catalysed by aspartate aminotransferase: BN159_5869, aspC3.
L-Cystine => Thiocysteine. L-Cystine + H2O <=> Pyruvate + Ammonia + Thiocysteine (R02408, EC 4.4.1.1, 4.4.1.13). Catalysed by cystathionine gamma-lyase: cysA1; cysteine-S-conjugate beta-lyase: patB.
L-Serine => Dehydroalanine. L-Serine <=> Dehydroalanine + H2O (R00590, EC 4.3.1.17). Catalysed by L-serine dehydratase: sdaA (BN159_2937).
O-Phospho-L-serine <=> 3-Phosphonooxypyruvate. O-Phospho-L-serine + 2-Oxoglutarate <=> 3-Phosphonooxypyruvate + L-Glutamate (R04173, EC 2.6.1.52). Catalysed by phosphoserine aminotransferase: serC (BN159_4932).
3-Phosphonooxypyruvate <=> 3-Phospho-D-glycerate. 3-Phospho-D-glycerate + NAD+ <=> 3-Phosphonooxypyruvate + NADH + H+ (R01513, EC 1.1.1.95). Catalysed by D-3-phosphoglycerate dehydrogenase / 2-oxoglutarate reductase: serA (BN159_2888), BN159_5654.
O-Phospho-L-serine => L-Cysteine. O-Phospho-L-serine + Hydrogen sulfide <=> L-Cysteine + Orthophosphate (R07274, EC 2.5.1.47). Catalysed by cysteine synthase: BN159_7909, BN159_5865, BN159_7971.
O-Phospho-L-serine => S-Sulfo-L-cysteine. O-Phospho-L-serine + Thiosulfate <=> S-Sulfo-L-cysteine + Orthophosphate (R12092, EC 2.8.5.1). Catalysed by S-sulfo-L-cysteine synthase (3-phospho-L-serine-dependent): cysK2 (BN159_2321).
1-Aminocyclopropane-1-carboxylate => 2-Oxobutanoate. 1-Aminocyclopropane-1-carboxylate + H2O <=> 2-Oxobutanoate + Ammonia (R00997, EC 3.5.99.7). Catalysed by 1-aminocyclopropane-1-carboxylate deaminase: acdS (BN159_6597).
(2R)-3-Sulfolactate <=> 3-Sulfopyruvate. (2R)-3-Sulfolactate + NAD+ <=> 3-Sulfopyruvate + NADH + H+ (R07136, EC 1.1.1.37). Catalysed by malate dehydrogenase: mdh (BN159_3592).

Compounds on the reference map, across all species:
S-Adenosyl-L-methionine; S-Adenosyl-L-homocysteine; Pyruvate; L-Alanine; L-Aspartate; Glutathione; Sulfate; L-Serine; L-Methionine; Sulfite; L-Cysteine; 2-Oxobutanoate; L-Homocysteine; 5'-Methylthioadenosine; 3-Phospho-D-glycerate; L-Homoserine; Hydrogen sulfide; Methanethiol; L-Aspartate 4-semialdehyde; L-Cystine; L-Cysteate; 3-Sulfino-L-alanine; D-Cysteine; Mercaptopyruvate; O-Acetyl-L-serine; O-Phospho-L-serine; O-Acetyl-L-homoserine; O-Phospho-L-homoserine; O-Succinyl-L-homoserine; S-Adenosylmethioninamine; 4-Methylthio-2-oxobutanoic acid; 1-Aminocyclopropane-1-carboxylate; L-Homocystine; Thiocysteine; Dehydroalanine; L-Cystathionine; (S)-2-Aminobutanoate; L-Methionine S-oxide; 4-Phospho-L-aspartate; 5-Methylthio-D-ribose; N-Formylmethionine; 3-Phosphonooxypyruvate; S-Inosyl-L-homocysteine; S-Ribosyl-L-homocysteine; S-Methyl-5-thio-D-ribose 1-phosphate; S-Methyl-5-thio-D-ribulose 1-phosphate; Nicotianamine; Aminoacyl-L-methionine; S-Glutathionyl-L-cysteine; 3-Sulfinylpyruvate; 3-Sulfopyruvate; 3-Mercaptolactate; S-Sulfo-L-cysteine; Ethylene; 3-(Methylthio)propanoate; Sulfur dioxide; 1-Deoxy-D-xylulose 5-phosphate; HSO3-; (S)-3-Sulfolactate; (2R)-3-Sulfolactate; 1,2-Dihydroxy-5-(methylthio)pent-1-en-3-one; 2,3-Diketo-5-methylthiopentyl-1-phosphate; 2-Hydroxy-3-keto-5-methylthiopentenyl-1-phosphate; N-Acyl-L-homoserine lactone; 5'-S-Methyl-5'-thioinosine; gamma-L-Glutamyl-L-2-aminobutyrate; Ophthalmate; S-Methyl-1-thio-D-xylulose 5-phosphate

This pathway is Cysteine and methionine metabolism - Streptomyces davaonensis.
KEGG pathway sdv00270
Class: Metabolism > Amino acid metabolism

Cysteine and methionine are sulfur-containing amino acids. Cysteine is synthesized from serine through different pathways in different organism groups. In bacteria and plants, cysteine is converted from serine (via acetylserine) by transfer of hydrogen sulfide. In animals, methionine-derived homocysteine is used as sulfur source and its condensation product with serine (cystathionine) is converted to cysteine. Cysteine is metabolized to pyruvate in multiple routes. Methionine is an essential amino acid, which animals cannot synthesize. In bacteria and plants, methionine is synthesized from aspartate. S-Adenosylmethionine (SAM), synthesized from methionine and ATP, is a methyl group donor in many important transfer reactions including DNA methylation for regulation of gene expression. SAM may also be used to regenerate methionine in the methionine salvage pathway.

Modules complete in this genome:
Methionine degradation (M00035)
Cysteine biosynthesis, homocysteine + serine => cysteine (M00338)

Related pathways:
Glycolysis / Gluconeogenesis; Alanine, aspartate and glutamate metabolism; Glycine, serine and threonine metabolism; Valine, leucine and isoleucine biosynthesis; Taurine and hypotaurine metabolism; Glutathione metabolism; Pyruvate metabolism; Propanoate metabolism; Pantothenate and CoA biosynthesis; Terpenoid backbone biosynthesis; Sulfur metabolism
